Organism: Micromonospora acroterricola. Proteins placed by automatic annotation (unreviewed entries).

Sub-pathway: L-kynurenine from L-tryptophan
Step 1 of 2: tryptophan 2,3-dioxygenase (EC 1.13.11.11). Genes: kynA (DKT68_23700, A0A317CV45)
  L-tryptophan + O2 = N-formyl-L-kynurenine [RHEA:24536]

Pathway: L-tryptophan degradation via kynurenine pathway (amino-acid degradation) in Micromonospora acroterricola.
